Organism: Sulfuritortus calidifontis. Proteins placed by automatic annotation (unreviewed entries).

Member: UDP-glucose 4-epimerase (EC 5.1.3.2). Genes: EDC61_10769 (A0A4R3JYF7)
  UDP-alpha-D-glucose = UDP-alpha-D-galactose [RHEA:22168]

Pathway: galactose metabolism (carbohydrate metabolism) in Sulfuritortus calidifontis.
